Pathway: D-Amino acid metabolism - Cyanidioschyzon merolae
KEGG pathway cme00470
Organism: Cyanidioschyzon merolae (Eukaryotes > Plants > Red algae > Bangiophyceae)
Genes are placed on KEGG's reference pathway by orthology. The organism may not use every step.
Class: Metabolism > Metabolism of other amino acids

[Reactions]
- cis-4-Hydroxy-D-proline => 1-Pyrroline-4-hydroxy-2-carboxylate. cis-4-Hydroxy-D-proline + Oxygen <=> 1-Pyrroline-4-hydroxy-2-carboxylate + Hydrogen peroxide (R04221, EC 1.4.3.3). Catalysed by D-amino-acid oxidase: CYME_CMM177C.
- D-Ornithine => 5-Amino-2-oxopentanoic acid. D-Ornithine + H2O + Oxygen <=> 5-Amino-2-oxopentanoic acid + Ammonia + Hydrogen peroxide (R02457, EC 1.4.3.3). Catalysed by D-amino-acid oxidase: CYME_CMM177C.
- D-Arginine => 5-Guanidino-2-oxopentanoate. D-Arginine + H2O + Oxygen <=> 5-Guanidino-2-oxopentanoate + Ammonia + Hydrogen peroxide (R02923, EC 1.4.3.3). Catalysed by D-amino-acid oxidase: CYME_CMM177C.
- D-Proline => 1-Pyrroline-2-carboxylate. D-Proline + Oxygen <=> 1-Pyrroline-2-carboxylate + Hydrogen peroxide (R02894, EC 1.4.3.3). Catalysed by D-amino-acid oxidase: CYME_CMM177C.
- LL-2,6-Diaminoheptanedioate <=> meso-2,6-Diaminoheptanedioate (R02735, EC 5.1.1.7). Catalysed by diaminopimelate epimerase: CYME_CMQ230C.
- meso-2,6-Diaminoheptanedioate => L-Lysine. meso-2,6-Diaminoheptanedioate <=> L-Lysine + CO2 (R00451, EC 4.1.1.20). Catalysed by diaminopimelate decarboxylase: CYME_CMI221C.

[Compounds on the reference map, across all species]
Pyruvate; L-Glutamate; 2-Oxoglutarate; Oxaloacetate; Glycine; L-Alanine; L-Lysine; L-Aspartate; L-Arginine; L-Glutamine; L-Serine; L-Methionine; L-Ornithine; L-Phenylalanine; Acetaldehyde; L-Cysteine; D-Alanine; Putrescine; L-Histidine; L-Proline; Phenylpyruvate; L-Threonine; D-Glutamate; D-Aspartate; 5-Aminopentanoate; 2,5-Dioxopentanoate; D-Ornithine; N-Acetyl-L-glutamate; LL-2,6-Diaminoheptanedioate; meso-2,6-Diaminoheptanedioate; UDP-N-acetylmuramoyl-L-alanyl-D-glutamate; D-Lysine; D-Serine; D-Proline; D-Arginine; D-Cysteine; D-Glutamine; D-Threonine; D-Methionine; D-Alanyl-D-alanine; 5-Amino-2-oxopentanoic acid; Hydroxyproline; 4-Methylthio-2-oxobutanoic acid; Bacitracin; Cadaverine; D-Lombricine; 5-Oxo-D-proline; D-Phenylalanine; N-Phospho-D-lombricine; 6-Amino-2-oxohexanoate; 2-Amino-4-oxopentanoic acid; cis-4-Hydroxy-D-proline; 1-Pyrroline-2-carboxylate; 5-Guanidino-2-oxopentanoate; 5-D-Glutamyl-D-glutamyl-peptide; (2R,4S)-2,4-Diaminopentanoate; O-D-Alanyl-poly(ribitol phosphate); 1-Pyrroline-4-hydroxy-2-carboxylate; D-Alanyl-alanyl-poly(glycerolphosphate); (2R,5S)-2,5-Diaminohexanoate; N-Acetyl-D-phenylalanine; 2-Amino-5-oxohexanoate; Linatine; 2-Oxo-4-hydroxy-5-aminovalerate; Pyrrole-2-carboxylate; D-Histidine; Staphylopine; (2S)-2-Amino-4-{[(1R)-1-carboxy-2-(1H-imidazol-4-yl)ethyl]amino}butanoate; N-Acetyl-D-glutamate

[Related pathways]
- Glycolysis / Gluconeogenesis; Citrate cycle (TCA cycle); Alanine, aspartate and glutamate metabolism; Glycine, serine and threonine metabolism; Cysteine and methionine metabolism; Lysine biosynthesis; Lysine degradation; Arginine and proline metabolism; Histidine metabolism; Phenylalanine metabolism; Pyruvate metabolism
